Lysine biosynthesis in Nodosilinea nodulosa PCC 7104
Subsystem of EMBL GEMs Nodosilinea nodulosa PCC 7104, a genome-scale metabolic model of Nodosilinea nodulosa PCC 7104. It holds 3 reactions and 2 genes.
The model file names no subsystems; reactions are grouped by the subsystem or pathway that their identifiers have in BiGG, VMH, KEGG or MetaCyc, so a group may be only a fragment of its pathway.

1. L-2,3,4,5-tetrahydrodipicolinate N2-acetyltransferase (THPAT), EC 2.3.1.89
   Acetyl-CoA + H2O + 2,3,4,5-Tetrahydrodipicolinate → CoA + N-Acetyl-L-2-amino-6-oxopimelate  (cytosol)
   Genes: WP_017297238.1

2. E N-acetyl-L,L-diaminopimelate aminotransferase (ADAPAT), EC 2.6.1.-
   L-Glutamate + N-Acetyl-L-2-amino-6-oxopimelate ⇌ 2-Oxoglutarate + N6-Acetyl-LL-2,6-diaminoheptanedioate  (cytosol)
   Genes: WP_026073101.1

3. N-acetyl-L,L-diaminopimelate deacetylase (DAPDA), EC 3.5.1.47
   H2O + N6-Acetyl-LL-2,6-diaminoheptanedioate ⇌ LL-2,6-Diaminoheptanedioate + Acetate  (cytosol)